Organism: Ovis aries

Receptors in cell-cell communication lists:
1. IL6ST: listed by ConnectomeDB2025; inferred from the human pair; PMID 10854424, 10997905, 16051226, 8999038
2. LIFR: listed by ConnectomeDB2025; inferred from the human pair; PMID 10854424, 10997905, 1536831, 1542794, 16051226
3. OSMR: listed by ConnectomeDB2025; inferred from the human pair; PMID 10997905, 8999038

Ligand: OSM